# Pyrimidine metabolism - Thermothielavioides terrestris
KEGG pathway ttt00240
Organism: Thermothielavioides terrestris (Eukaryotes > Fungi > Ascomycetes > Sordariomycetes)
Genes are placed on KEGG's reference pathway by orthology. The organism may not use every step.
Class: Metabolism > Nucleotide metabolism

## Pyrimidine deoxyribonucleotide biosynthesis, UDP => dTTP (module M00938, complete in this genome)
1) UDP => dUDP. dUDP + Thioredoxin disulfide + H2O <=> Thioredoxin + UDP (R02018, EC 1.17.4.1). Catalysed by ribonucleoside-diphosphate reductase subunit M1: THITE_2123125; ribonucleoside-diphosphate reductase subunit M2: THITE_2069122.
2) dUDP <=> dUTP. ATP + dUDP <=> ADP + dUTP (R02331, EC 2.7.4.6). Catalysed by nucleoside-diphosphate kinase: THITE_126586.
3) dUTP => dUMP. dUTP + H2O <=> dUMP + Diphosphate (R02100, EC 3.6.1.23). Catalysed by dUTP diphosphatase: THITE_32886.
4) dUMP => dTMP. dUMP + 5,10-Methylenetetrahydrofolate <=> Dihydrofolate + dTMP (R02101, EC 2.1.1.45). Catalysed by thymidylate synthase: THITE_2117859.
5) dTMP => dTDP. ATP + dTMP <=> ADP + dTDP (R02094, EC 2.7.4.9). Catalysed by dTMP kinase: THITE_2106135.
6) dTDP <=> dTTP. ATP + dTDP <=> ADP + dTTP (R02093, EC 2.7.4.6). Catalysed by nucleoside-diphosphate kinase: THITE_126586.

## Pyrimidine ribonucleotide biosynthesis, UMP => UDP/UTP,CDP/CTP (module M00052, complete in this genome)
1) UMP <=> UDP. ATP + UMP <=> ADP + UDP (R00158, EC 2.7.4.14). Catalysed by UMP-CMP kinase: THITE_2046475, THITE_72917.
2) UDP <=> UTP. ATP + UDP <=> ADP + UTP (R00156, EC 2.7.4.6). Catalysed by nucleoside-diphosphate kinase: THITE_126586.
3) UTP => CTP. ATP + UTP + Ammonia <=> ADP + Orthophosphate + CTP (R00571, EC 6.3.4.2). Catalysed by CTP synthase: THITE_2078736. Alternatively: ATP + UTP + L-Glutamine + H2O <=> ADP + Orthophosphate + CTP + L-Glutamate (R00573, EC 6.3.4.2). Catalysed by CTP synthase: THITE_2078736.
4) CTP <=> CDP. ATP + CDP <=> ADP + CTP (R00570, EC 2.7.4.6). Catalysed by nucleoside-diphosphate kinase: THITE_126586.

## Deoxyribonucleotide biosynthesis, ADP/GDP/CDP/UDP => dATP/dGTP/dCTP/dUTP (module M00053, complete in this genome)
1) ADP => dADP. dADP + Thioredoxin disulfide + H2O <=> Thioredoxin + ADP (R02017, EC 1.17.4.1). Catalysed by ribonucleoside-diphosphate reductase subunit M1: THITE_2123125; ribonucleoside-diphosphate reductase subunit M2: THITE_2069122.
2) dADP => dATP. ATP + dADP <=> ADP + dATP (R01137, EC 2.7.4.6). Catalysed by nucleoside-diphosphate kinase: THITE_126586.
3) New starting compound: GDP => dGDP. dGDP + Thioredoxin disulfide + H2O <=> GDP + Thioredoxin (R02019, EC 1.17.4.1). Catalysed by ribonucleoside-diphosphate reductase subunit M1: THITE_2123125; ribonucleoside-diphosphate reductase subunit M2: THITE_2069122.
4) dGDP => dGTP. ATP + dGDP <=> ADP + dGTP (R01857, EC 2.7.4.6). Catalysed by nucleoside-diphosphate kinase: THITE_126586.
5) New starting compound: CDP => dCDP. dCDP + Thioredoxin disulfide + H2O <=> Thioredoxin + CDP (R02024, EC 1.17.4.1). Catalysed by ribonucleoside-diphosphate reductase subunit M1: THITE_2123125; ribonucleoside-diphosphate reductase subunit M2: THITE_2069122.
6) dCDP <=> dCTP. ATP + dCDP <=> ADP + dCTP (R02326, EC 2.7.4.6). Catalysed by nucleoside-diphosphate kinase: THITE_126586.
7) New starting compound: UDP => dUDP. Reaction R02018 (THITE_2123125, THITE_2069122), as in step 1 of module M00938.
8) dUDP <=> dUTP. Reaction R02331 (THITE_126586), as in step 2 of module M00938.

## De novo pyrimidine biosynthesis, glutamine (+ PRPP) => UMP (module M00051, partly present)
1) L-Glutamine => Carbamoyl phosphate. 2 ATP + L-Glutamine + HCO3- + H2O <=> 2 ADP + Orthophosphate + L-Glutamate + Carbamoyl phosphate (R00575, EC 6.3.5.5). Catalysed by carbamoyl-phosphate synthase large subunit: THITE_2112231; carbamoyl-phosphate synthase small subunit: THITE_2170362; carbamoyl-phosphate synthase / aspartate carbamoyltransferase: THITE_2115457.
2) Carbamoyl phosphate => N-Carbamoyl-L-aspartate. Carbamoyl phosphate + L-Aspartate <=> Orthophosphate + N-Carbamoyl-L-aspartate (R01397, EC 2.1.3.2). Catalysed by carbamoyl-phosphate synthase / aspartate carbamoyltransferase: THITE_2115457.
3) N-Carbamoyl-L-aspartate <=> (S)-Dihydroorotate. (S)-Dihydroorotate + H2O <=> N-Carbamoyl-L-aspartate (R01993, EC 3.5.2.3). Catalysed by dihydroorotase: THITE_2108995.
4) (S)-Dihydroorotate <=> Orotate. (S)-Dihydroorotate + Fumarate <=> Orotate + Succinate (R01867, EC 1.3.98.1). Catalysed by dihydroorotate dehydrogenase (fumarate): THITE_2039441. Alternatively: (S)-Dihydroorotate + Quinone <=> Orotate + Hydroquinone (R01868, EC 1.3.5.2). Catalysed by dihydroorotate dehydrogenase: THITE_2114255.
5) Orotate + 5-Phospho-alpha-D-ribose 1-diphosphate <=> Orotidine 5'-phosphate. Orotidine 5'-phosphate + Diphosphate <=> Orotate + 5-Phospho-alpha-D-ribose 1-diphosphate (R01870, EC 2.4.2.10). Catalysed by orotate phosphoribosyltransferase: THITE_2075745; uridine monophosphate synthetase: THITE_2123166.
6) Orotidine 5'-phosphate => UMP. Orotidine 5'-phosphate <=> UMP + CO2 (R00965, EC 4.1.1.23). Catalysed by uridine monophosphate synthetase: THITE_2123166.

## Further reactions
- 3-Oxopropanoate => 3-Hydroxypropanoate. 3-Hydroxypropanoate + NADP+ <=> 3-Oxopropanoate + NADPH + H+ (R09289, EC 1.1.1.-). Catalysed by 3-hydroxy acid dehydrogenase / malonic semialdehyde reductase: THITE_2115143.
- Uracil => UMP. UMP + Diphosphate <=> Uracil + 5-Phospho-alpha-D-ribose 1-diphosphate (R00966, EC 2.4.2.9). Catalysed by uracil phosphoribosyltransferase: THITE_2107438, THITE_2119116.
- Uridine => UMP. ATP + Uridine <=> ADP + UMP (R00964, EC 2.7.1.48). Catalysed by uridine kinase: THITE_2122825.
- Uracil <=> Pseudouridine 5'-phosphate. Uracil + D-Ribose 5-phosphate <=> Pseudouridine 5'-phosphate + H2O (R01055, EC 4.2.1.70). Catalysed by pseudouridylate synthase / pseudouridine kinase: THITE_2121851.
- Uridine => UMP. UTP + Uridine <=> UDP + UMP (R00967). Catalysed by uridine kinase: THITE_2122825.
- Uridine => UMP. GTP + Uridine <=> GDP + UMP (R00968, EC 2.7.1.48). Catalysed by uridine kinase: THITE_2122825.
- Uridine => UMP. ITP + Uridine <=> IDP + UMP (R00970). Catalysed by uridine kinase: THITE_2122825.
- Uridine => Uracil. Uridine + H2O <=> Uracil + D-Ribose (R01080, EC 3.2.2.3). Catalysed by uridine nucleosidase: THITE_2113847.
- Uridine => UMP. dGTP + Uridine <=> dGDP + UMP (R01880). Catalysed by uridine kinase: THITE_2122825.
- Uridine => UMP. dTTP + Uridine <=> dTDP + UMP (R02097). Catalysed by uridine kinase: THITE_2122825.
- Uridine => UMP. dCTP + Uridine <=> dCDP + UMP (R02327). Catalysed by uridine kinase: THITE_2122825.
- Uridine => UMP. dUTP + Uridine <=> dUDP + UMP (R02332). Catalysed by uridine kinase: THITE_2122825.
- UDP => UMP. UDP + H2O <=> UMP + Orthophosphate (R00155, EC 3.6.1.5). Catalysed by Golgi apyrase: THITE_66668.
- dUMP => dUDP. ATP + dUMP <=> ADP + dUDP (R02098, EC 2.7.4.9). Catalysed by dTMP kinase: THITE_2106135.
- dUMP => Deoxyuridine. dUMP + H2O <=> Deoxyuridine + Orthophosphate (R02102, EC 3.1.3.89). Catalysed by 5'-deoxynucleotidase: THITE_2114489.
- dTMP => Thymidine. dTMP + H2O <=> Thymidine + Orthophosphate (R01569, EC 3.1.3.89). Catalysed by 5'-deoxynucleotidase: THITE_2114489.
- dTDP => dTMP. dTDP + H2O <=> dTMP + Orthophosphate (R02092, EC 3.6.1.5). Catalysed by Golgi apyrase: THITE_66668.
- dTTP => dTDP. dTTP + H2O <=> dTDP + Orthophosphate (R02095, EC 3.6.1.5). Catalysed by Golgi apyrase: THITE_66668.
- UTP => UDP. UTP + H2O <=> UDP + Orthophosphate (R00159, EC 3.6.1.5). Catalysed by Golgi apyrase: THITE_66668.
- Cytidine => CMP. ATP + Cytidine <=> ADP + CMP (R00513, EC 2.7.1.48). Catalysed by uridine kinase: THITE_2122825.
- Cytidine => CMP. UTP + Cytidine <=> UDP + CMP (R00516). Catalysed by uridine kinase: THITE_2122825.
- CMP <=> CDP. ATP + CMP <=> ADP + CDP (R00512, EC 2.7.4.14). Catalysed by UMP-CMP kinase: THITE_2046475, THITE_72917.
- CDP => CMP. CDP + H2O <=> CMP + Orthophosphate (R00514, EC 3.6.1.5). Catalysed by Golgi apyrase: THITE_66668.
- dCMP => dUMP. dCMP + H2O <=> dUMP + Ammonia (R01663, EC 3.5.4.12). Catalysed by dCMP deaminase: THITE_2106553.
- dCMP => Deoxycytidine. dCMP + H2O <=> Deoxycytidine + Orthophosphate (R01664, EC 3.1.3.89). Catalysed by 5'-deoxynucleotidase: THITE_2114489.
- dCMP <=> dCDP. ATP + dCMP <=> ADP + dCDP (R01665, EC 2.7.4.14). Catalysed by UMP-CMP kinase: THITE_2046475, THITE_72917.
- 2'-Deoxy-5-hydroxymethylcytidine-5'-diphosphate => 2'-Deoxy-5-hydroxymethylcytidine-5'-triphosphate. 2'-Deoxy-5-hydroxymethylcytidine-5'-diphosphate + ATP <=> 2'-Deoxy-5-hydroxymethylcytidine-5'-triphosphate + ADP (R00139, EC 2.7.4.6). Catalysed by nucleoside-diphosphate kinase: THITE_126586.
- Deoxycytidine => Deoxyuridine. Deoxycytidine + H2O <=> Deoxyuridine + Ammonia (R02485, EC 3.5.4.5). Catalysed by cytidine deaminase: THITE_2121525.
- Cytidine => CMP. GTP + Cytidine <=> GDP + CMP (R00517, EC 2.7.1.48). Catalysed by uridine kinase: THITE_2122825.
- Cytidine => CMP. dATP + Cytidine <=> dADP + CMP (R01548). Catalysed by uridine kinase: THITE_2122825.
- Cytidine => Uridine. Cytidine + H2O <=> Uridine + Ammonia (R01878, EC 3.5.4.5). Catalysed by cytidine deaminase: THITE_2121525.
- Cytidine => CMP. dGTP + Cytidine <=> dGDP + CMP (R02091). Catalysed by uridine kinase: THITE_2122825.
- Cytidine => CMP. dCTP + Cytidine <=> dCDP + CMP (R02371). Catalysed by uridine kinase: THITE_2122825.
- Cytidine => CMP. dUTP + Cytidine <=> dUDP + CMP (R02372). Catalysed by uridine kinase: THITE_2122825.
- CTP => CDP. CTP + H2O <=> CDP + Orthophosphate (R00569, EC 3.6.1.5). Catalysed by Golgi apyrase: THITE_66668.
- Pseudouridine => Pseudouridine 5'-phosphate. ATP + Pseudouridine <=> ADP + Pseudouridine 5'-phosphate (R03315, EC 2.7.1.83). Catalysed by pseudouridylate synthase / pseudouridine kinase: THITE_2121851.

## Modules complete in this genome
- Pyrimidine ribonucleotide biosynthesis, UMP => UDP/UTP,CDP/CTP (M00052)
- Deoxyribonucleotide biosynthesis, ADP/GDP/CDP/UDP => dATP/dGTP/dCTP/dUTP (M00053)
- Pyrimidine deoxyribonucleotide biosynthesis, UDP => dTTP (M00938)
